Aqcoe1G001100 targets
Aquilegia coerulea, PlantRegMap

Method: promoter scan with the factor's binding motif, no further support

Genes with the motif in their promoter (1604):
Aqcoe1G061400, Aqcoe1G104100, Aqcoe1G303300, Aqcoe6G180500, Aqcoe7G039600, Aqcoe7G175700, Aqcoe1G378900, Aqcoe3G276800, Aqcoe7G334300, Aqcoe5G475400, Aqcoe3G396500, Aqcoe6G146500, Aqcoe5G155700, Aqcoe5G108800, Aqcoe6G189900, Aqcoe4G312400, Aqcoe1G466000, Aqcoe1G453000, Aqcoe1G066400, Aqcoe3G070600, Aqcoe1G489100, Aqcoe6G169700, Aqcoe4G192800, Aqcoe2G174600, Aqcoe2G416200,
Aqcoe1G081200, Aqcoe7G009200, Aqcoe3G049600, Aqcoe3G407400, Aqcoe5G188900, Aqcoe7G179700, Aqcoe3G306900, Aqcoe2G105500, Aqcoe3G163200, Aqcoe1G336500, Aqcoe3G015200, Aqcoe1G389700, Aqcoe4G122700, Aqcoe1G354500, Aqcoe2G278700, Aqcoe4G207200, Aqcoe4G196000, Aqcoe4G302600, Aqcoe2G137200, Aqcoe3G294700, Aqcoe7G106800, Aqcoe7G027300, Aqcoe6G174200, Aqcoe5G216800, Aqcoe3G395100,
Aqcoe7G170700, Aqcoe2G416600, Aqcoe1G234800, Aqcoe6G039000, Aqcoe5G393500, Aqcoe6G083900, Aqcoe3G392200, Aqcoe6G104200, Aqcoe2G039500, Aqcoe5G050700, Aqcoe7G264300, Aqcoe2G046500, Aqcoe6G009400, Aqcoe2G038700, Aqcoe6G218600, Aqcoe5G368700, Aqcoe6G205700, Aqcoe2G159500, Aqcoe3G410400, Aqcoe6G029100, Aqcoe3G323800, Aqcoe5G356100, Aqcoe7G022300, Aqcoe5G026900, Aqcoe1G042200,
Aqcoe7G348600, Aqcoe5G423900, Aqcoe5G429800, Aqcoe4G048400, Aqcoe1G027800, Aqcoe5G352600, Aqcoe6G152400, Aqcoe1G448900, Aqcoe5G301000, Aqcoe4G028500, Aqcoe2G317500, Aqcoe3G363900, Aqcoe4G258600, Aqcoe1G066500, Aqcoe2G015900, Aqcoe1G211700, Aqcoe3G390800, Aqcoe6G109000, Aqcoe6G156200, Aqcoe2G295900, Aqcoe5G300800, Aqcoe3G002800, Aqcoe7G372800, Aqcoe6G036800, Aqcoe5G332400,
Aqcoe2G146300, Aqcoe5G276400, Aqcoe1G094300, Aqcoe1G100800, Aqcoe5G443200, Aqcoe2G372400, Aqcoe3G141900, Aqcoe3G103300, Aqcoe5G042000, Aqcoe4G261900, Aqcoe5G147800, Aqcoe1G047700, Aqcoe1G070600, Aqcoe2G260300, Aqcoe7G151200, Aqcoe5G382700, Aqcoe1G479900, Aqcoe3G301400, Aqcoe7G293100, Aqcoe3G407500, Aqcoe1G351100, Aqcoe1G250500, Aqcoe6G090800, Aqcoe5G015700, Aqcoe1G103800,
Aqcoe1G217400, Aqcoe2G053700, Aqcoe4G008400, Aqcoe1G012600, Aqcoe5G085300, Aqcoe1G380700, Aqcoe4G253800, Aqcoe6G150900, Aqcoe1G147100, Aqcoe3G017800, Aqcoe5G207300, Aqcoe1G113600, Aqcoe5G226600, Aqcoe5G050600, Aqcoe7G176600, Aqcoe3G270000, Aqcoe6G247300, Aqcoe7G333400, Aqcoe6G155400, Aqcoe4G178000, Aqcoe1G398700, Aqcoe2G019500, Aqcoe4G237700, Aqcoe2G227300, Aqcoe1G371600,
Aqcoe0088s0001, Aqcoe7G343100, Aqcoe1G201500, Aqcoe1G099500, Aqcoe7G081300, Aqcoe1G118000, Aqcoe7G441100, Aqcoe1G439200, Aqcoe3G336100, Aqcoe1G501400, Aqcoe6G148900, Aqcoe5G030900, Aqcoe5G408100, Aqcoe5G085100, Aqcoe4G159300, Aqcoe5G194200, Aqcoe6G049200, Aqcoe7G049200, Aqcoe3G309700, Aqcoe2G119200, Aqcoe5G049900, Aqcoe1G228600, Aqcoe7G218800, Aqcoe7G261400, Aqcoe5G288600,
Aqcoe6G293800, Aqcoe2G209500, Aqcoe5G167000, Aqcoe3G005600, Aqcoe7G399100, Aqcoe1G119800, Aqcoe2G309400, Aqcoe3G035700, Aqcoe7G166700, Aqcoe1G071000, Aqcoe1G481200, Aqcoe1G307300, Aqcoe0046s0002, Aqcoe1G061600, Aqcoe1G047800, Aqcoe2G290700, Aqcoe3G143400, Aqcoe2G132800, Aqcoe7G002900, Aqcoe7G316200, Aqcoe6G109200, Aqcoe1G371900, Aqcoe1G346400, Aqcoe4G239900, Aqcoe3G303700,
Aqcoe2G004000, Aqcoe5G054000, Aqcoe1G033700, Aqcoe1G138400, Aqcoe3G392600, Aqcoe4G105600, Aqcoe4G076500, Aqcoe1G385900, Aqcoe2G055000, Aqcoe2G281700, Aqcoe1G177800, Aqcoe5G384700, Aqcoe7G332100, Aqcoe5G164100, Aqcoe2G126100, Aqcoe6G023000, Aqcoe3G163100, Aqcoe6G096500, Aqcoe4G031900, Aqcoe2G332300, Aqcoe4G089500, Aqcoe1G476200, Aqcoe2G249000, Aqcoe2G429200, Aqcoe5G190100,
Aqcoe6G294100, Aqcoe4G218100, Aqcoe7G159700, Aqcoe6G277100, Aqcoe1G123100, Aqcoe7G068000, Aqcoe1G188900, Aqcoe3G414100, Aqcoe7G411900, Aqcoe4G100100, Aqcoe4G040400, Aqcoe5G425000, Aqcoe7G295600, Aqcoe6G028100, Aqcoe7G069700, Aqcoe5G169100, Aqcoe1G475500, Aqcoe1G254200, Aqcoe1G168200, Aqcoe5G155500, Aqcoe7G410400, Aqcoe1G409000, Aqcoe1379s0001, Aqcoe1G312600, Aqcoe5G171300,
Aqcoe5G403700, Aqcoe5G336300, Aqcoe6G297300, Aqcoe7G102600, Aqcoe7G188600, Aqcoe3G206000, Aqcoe3G206300, Aqcoe7G126900, Aqcoe0678s0001, Aqcoe7G259300, Aqcoe1G116200, Aqcoe1G249500, Aqcoe4G071900, Aqcoe2G230100, Aqcoe5G359100, Aqcoe5G081600, Aqcoe6G151200, Aqcoe7G171400, Aqcoe5G256700, Aqcoe3G134100, Aqcoe7G245100, Aqcoe1G019800, Aqcoe7G200800, Aqcoe3G102700, Aqcoe2G336900,
Aqcoe5G127900, Aqcoe0127s0003, Aqcoe3G278500, Aqcoe5G053200, Aqcoe5G227600, Aqcoe7G432300, Aqcoe1G411300, Aqcoe2G207900, Aqcoe6G138300, Aqcoe6G145000, Aqcoe7G079100, Aqcoe3G017700, Aqcoe5G166400, Aqcoe6G126300, Aqcoe6G233500, Aqcoe5G451400, Aqcoe5G122600, Aqcoe4G099800, Aqcoe1G168400, Aqcoe4G045800, Aqcoe5G126200, Aqcoe6G296300, Aqcoe7G397000, Aqcoe1G214600, Aqcoe2G012000,
Aqcoe2G400800, Aqcoe1G259400, Aqcoe1G102900, Aqcoe2G099500, Aqcoe3G324000, Aqcoe2G422800, Aqcoe7G127900, Aqcoe5G339300, Aqcoe5G412300, Aqcoe7G026600, Aqcoe2G075400, Aqcoe7G178500, Aqcoe7G152500, Aqcoe2G202500, Aqcoe1G163000, Aqcoe7G297500, Aqcoe6G258100, Aqcoe7G213400, Aqcoe3G108300, Aqcoe2G293100, Aqcoe1G204600, Aqcoe2G106200, Aqcoe1G118400, Aqcoe1G236000, Aqcoe2G287200,
Aqcoe5G012300, Aqcoe5G153000, Aqcoe6G078400, Aqcoe5G150800, Aqcoe5G273100, Aqcoe1G288600, Aqcoe1G072400, Aqcoe2G173600, Aqcoe6G319500, Aqcoe2G062200, Aqcoe6G044300, Aqcoe2G036200, Aqcoe3G206200, Aqcoe2G360200, Aqcoe7G062900, Aqcoe5G146700, Aqcoe6G184700, Aqcoe1G364800, Aqcoe3G346900, Aqcoe2G230200, Aqcoe3G247600, Aqcoe2G260600, Aqcoe7G265700, Aqcoe0175s0002, Aqcoe4G108600,
Aqcoe4G211100, Aqcoe5G450900, Aqcoe7G109500, Aqcoe1G262400, Aqcoe7G143200, Aqcoe2G311000, Aqcoe5G199400, Aqcoe3G171300, Aqcoe6G029400, Aqcoe1G004000, Aqcoe7G077700, Aqcoe5G185800, Aqcoe1G437100, Aqcoe1G127200, Aqcoe2G144900, Aqcoe3G255300, Aqcoe1G141400, Aqcoe7G084200, Aqcoe2G276300, Aqcoe2G219300, Aqcoe3G286900, Aqcoe2G118300, Aqcoe5G336500, Aqcoe6G045600, Aqcoe6G125500,
Aqcoe5G003700, Aqcoe6G048400, Aqcoe1G165200, Aqcoe1G188100, Aqcoe2G102800, Aqcoe1G454800, Aqcoe5G163300, Aqcoe1G417000, Aqcoe4G100700, Aqcoe6G040700, Aqcoe5G366600, Aqcoe3G070700, Aqcoe4G175400, Aqcoe1G488100, Aqcoe6G192600, Aqcoe5G163500, Aqcoe3G163900, Aqcoe5G090700, Aqcoe3G219500, Aqcoe3G109200, Aqcoe3G188300, Aqcoe6G111100, Aqcoe1G041700, Aqcoe7G200600, Aqcoe3G074000,
Aqcoe6G069600, Aqcoe1G160000, Aqcoe5G203500, Aqcoe7G015100, Aqcoe3G120800, Aqcoe1G221100, Aqcoe3G378300, Aqcoe7G210900, Aqcoe1G233200, Aqcoe2G231600, Aqcoe5G000800, Aqcoe6G103000, Aqcoe5G133500, Aqcoe2G310400, Aqcoe7G267400, Aqcoe1G414000, Aqcoe1G231700, Aqcoe3G270800, Aqcoe2G383700, Aqcoe1G121200, Aqcoe3G181600, Aqcoe3G356100, Aqcoe1G014100, Aqcoe5G005600, Aqcoe2G247100,
Aqcoe7G149300, Aqcoe7G056500, Aqcoe1G366700, Aqcoe3G283400, Aqcoe3G189800, Aqcoe1G330600, Aqcoe3G059400, Aqcoe6G064300, Aqcoe2G310100, Aqcoe1G287700, Aqcoe1G452600, Aqcoe3G123800, Aqcoe1G383400, Aqcoe3G015300, Aqcoe5G089700, Aqcoe5G375600, Aqcoe3G145200, Aqcoe2G362800, Aqcoe3G275000, Aqcoe3G356800, Aqcoe5G049400, Aqcoe5G408900, Aqcoe4G188800, Aqcoe1G210300, Aqcoe4G243000,
Aqcoe7G098300, Aqcoe5G254900, Aqcoe7G003200, Aqcoe3G189200, Aqcoe4G204800, Aqcoe1G075500, Aqcoe1G300500, Aqcoe5G313500, Aqcoe2G067700, Aqcoe5G470600, Aqcoe6G224700, Aqcoe1G361900, Aqcoe1G497300, Aqcoe5G050200, Aqcoe1G128500, Aqcoe1G168100, Aqcoe4G102500, Aqcoe3G393700, Aqcoe5G398900, Aqcoe5G358700, Aqcoe6G090900, Aqcoe4G045900, Aqcoe1G079700, Aqcoe6G290400, Aqcoe4G051300,
Aqcoe7G377200, Aqcoe7G366500, Aqcoe3G044400, Aqcoe1G407100, Aqcoe4G059500, Aqcoe1G022700, Aqcoe2G123600, Aqcoe5G133600, Aqcoe7G043700, Aqcoe7G390500, Aqcoe2G038100, Aqcoe2G026100, Aqcoe2G338800, Aqcoe7G102700, Aqcoe6G177800, Aqcoe6G054600, Aqcoe7G268400, Aqcoe3G347600, Aqcoe2G221200, Aqcoe6G210400, Aqcoe3G285800, Aqcoe6G328600, Aqcoe7G156500, Aqcoe1G392800, Aqcoe7G021800,
Aqcoe1G181000, Aqcoe7G084000, Aqcoe2G015700, Aqcoe1G089500, Aqcoe1G127700, Aqcoe6G209700, Aqcoe7G106200, Aqcoe6G256500, Aqcoe5G279100, Aqcoe2G385100, Aqcoe1G096400, Aqcoe2G379100, Aqcoe7G324400, Aqcoe0079s0003, Aqcoe2G067200, Aqcoe2G111100, Aqcoe5G109400, Aqcoe7G171100, Aqcoe0041s0003, Aqcoe7G377900, Aqcoe7G183700, Aqcoe7G143800, Aqcoe6G025400, Aqcoe2G068600, Aqcoe7G096700,
Aqcoe3G421300, Aqcoe2G047700, Aqcoe6G019200, Aqcoe1G322500, Aqcoe6G001600, Aqcoe1G295800, Aqcoe2G362900, Aqcoe1G218300, Aqcoe7G435200, Aqcoe1G306400, Aqcoe4G142500, Aqcoe5G268000, Aqcoe6G029500, Aqcoe7G060400, Aqcoe1G162900, Aqcoe5G145900, Aqcoe2G020600, Aqcoe3G035400, Aqcoe6G261600, Aqcoe5G012400, Aqcoe5G279500, Aqcoe0370s0001, Aqcoe7G308600, Aqcoe7G154000, Aqcoe6G054800,
Aqcoe4G051400, Aqcoe1G428600, Aqcoe1G447300, Aqcoe5G316400, Aqcoe1G239800, Aqcoe1G345900, Aqcoe3G034800, Aqcoe1G303200, Aqcoe4G127200, Aqcoe5G387500, Aqcoe7G036700, Aqcoe5G273200, Aqcoe2G011700, Aqcoe4G097600, Aqcoe2G278300, Aqcoe1G233100, Aqcoe1G184100, Aqcoe1G147200, Aqcoe4G095900, Aqcoe4G063400, Aqcoe1G111100, Aqcoe7G288700, Aqcoe6G275600, Aqcoe1G460900, Aqcoe4G177100,
Aqcoe5G009700, Aqcoe3G274100, Aqcoe7G390900, Aqcoe3G401500, Aqcoe1G279300, Aqcoe7G333200, Aqcoe3G415200, Aqcoe4G254100, Aqcoe5G132900, Aqcoe6G287200, Aqcoe5G045900, Aqcoe7G071500, Aqcoe1G342200, Aqcoe6G071000, Aqcoe7G266300, Aqcoe5G231300, Aqcoe5G242700, Aqcoe6G165700, Aqcoe2G262900, Aqcoe5G009800, Aqcoe3G208800, Aqcoe3G282600, Aqcoe5G301700, Aqcoe1G491400, Aqcoe2G390800,
Aqcoe5G181100, Aqcoe5G338800, Aqcoe3G123700, Aqcoe6G200400, Aqcoe7G374500, Aqcoe2G432500, Aqcoe2G267400, Aqcoe6G304000, Aqcoe1G244400, Aqcoe5G117800, Aqcoe3G143500, Aqcoe5G009600, Aqcoe5G204300, Aqcoe5G161000, Aqcoe7G406500, Aqcoe5G278100, Aqcoe2G101900, Aqcoe2G279500, Aqcoe3G324100, Aqcoe2G157400, Aqcoe6G325100, Aqcoe7G244200, Aqcoe7G047300, Aqcoe2G365700, Aqcoe7G103000,
Aqcoe4G187200, Aqcoe7G392500, Aqcoe3G262200, Aqcoe7G392300, Aqcoe2G159700, Aqcoe6G283200, Aqcoe4G082500, Aqcoe2G081000, Aqcoe1G432700, Aqcoe2G116000, Aqcoe7G075600, Aqcoe5G195900, Aqcoe6G316800, Aqcoe3G018100, Aqcoe5G308000, Aqcoe6G084800, Aqcoe6G257900, Aqcoe7G419000, Aqcoe2G290800, Aqcoe7G090400, Aqcoe3G079500, Aqcoe2G407400, Aqcoe7G432200, Aqcoe3G354800, Aqcoe2G351200,
Aqcoe2G217900, Aqcoe1G365500, Aqcoe2G315600, Aqcoe2G389800, Aqcoe1G049900, Aqcoe3G009300, Aqcoe5G390200, Aqcoe7G385300, Aqcoe2G147100, Aqcoe5G207800, Aqcoe7G334900, Aqcoe1G298800, Aqcoe5G369800, Aqcoe6G319300, Aqcoe2G017600, Aqcoe7G108000, Aqcoe3G141700, Aqcoe5G162500, Aqcoe5G233600, Aqcoe4G208700, Aqcoe2G404900, Aqcoe5G427400, Aqcoe3G006200, Aqcoe7G296500, Aqcoe5G344200,
Aqcoe3G351400, Aqcoe6G194300, Aqcoe1G222400, Aqcoe3G198300, Aqcoe5G065900, Aqcoe3G106400, Aqcoe1G472300, Aqcoe3G219400, Aqcoe1G408400, Aqcoe6G055200, Aqcoe2G345300, Aqcoe5G344800, Aqcoe2G408000, Aqcoe6G040600, Aqcoe5G449300, Aqcoe3G093200, Aqcoe5G281500, Aqcoe4G307400, Aqcoe2G099700, Aqcoe2G135600, Aqcoe3G437800, Aqcoe7G286000, Aqcoe7G109300, Aqcoe6G118100, Aqcoe2G292000,
Aqcoe6G097700, Aqcoe5G333500, Aqcoe2G403700, Aqcoe6G121100, Aqcoe7G260200, Aqcoe1G027900, Aqcoe3G384600, Aqcoe7G224100, Aqcoe4G008200, Aqcoe3G100300, Aqcoe1G105000, Aqcoe2G360100, Aqcoe4G078300, Aqcoe5G303300, Aqcoe3G429400, Aqcoe3G079700, Aqcoe6G168700, Aqcoe2G330000, Aqcoe3G196200, Aqcoe7G399200, Aqcoe5G381000, Aqcoe1G373500, Aqcoe4G260100, Aqcoe3G088600, Aqcoe6G213600,
Aqcoe4G184100, Aqcoe1G111000, Aqcoe3G298800, Aqcoe7G311400, Aqcoe1G465900, Aqcoe2G020700, Aqcoe3G392000, Aqcoe2G085600, Aqcoe5G165600, Aqcoe1G108800, Aqcoe1G481600, Aqcoe6G049100, Aqcoe6G040500, Aqcoe7G204600, Aqcoe1G234600, Aqcoe6G022300, Aqcoe3G318300, Aqcoe6G041600, Aqcoe0041s0004, Aqcoe5G363200, Aqcoe4G003400, Aqcoe2G253800, Aqcoe2G029700, Aqcoe1G380200, Aqcoe1G322600,
Aqcoe7G222200, Aqcoe2G178600, Aqcoe7G346600, Aqcoe1G032000, Aqcoe6G154800, Aqcoe6G012800, Aqcoe3G057800, Aqcoe1G204700, Aqcoe7G082600, Aqcoe1G499200, Aqcoe3G316400, Aqcoe5G213300, Aqcoe1G149300, Aqcoe2G046000, Aqcoe3G219600, Aqcoe2G222900, Aqcoe1G097100, Aqcoe4G286100, Aqcoe4G031700, Aqcoe2G290100, Aqcoe2G102700, Aqcoe1G478000, Aqcoe3G118100, Aqcoe5G112600, Aqcoe3G138200,
Aqcoe5G417400, Aqcoe7G326500, Aqcoe2G323900, Aqcoe1G381600, Aqcoe2G365900, Aqcoe7G248700, Aqcoe5G003800, Aqcoe2G111200, Aqcoe3G089700, Aqcoe7G006300, Aqcoe5G048600, Aqcoe1G408200, Aqcoe1G140200, Aqcoe1G103900, Aqcoe1G277500, Aqcoe5G191500, Aqcoe5G099700, Aqcoe6G121200, Aqcoe5G450600, Aqcoe6G036900, Aqcoe3G390300, Aqcoe3G150800, Aqcoe6G299800, Aqcoe5G407500, Aqcoe5G062500,
Aqcoe7G025200, Aqcoe3G314800, Aqcoe2G017000, Aqcoe7G190500, Aqcoe5G058400, Aqcoe1G326400, Aqcoe2G115100, Aqcoe2G393500, Aqcoe6G042800, Aqcoe3G332400, Aqcoe7G285000, Aqcoe5G395500, Aqcoe3G294000, Aqcoe7G265200, Aqcoe6G283700, Aqcoe4G175600, Aqcoe2G054300, Aqcoe7G341500, Aqcoe0908s0001, Aqcoe3G398100, Aqcoe6G275900, Aqcoe5G309300, Aqcoe1G178800, Aqcoe7G115700, Aqcoe1G145300,
Aqcoe2G393600, Aqcoe3G064600, Aqcoe6G087400, Aqcoe6G018000, Aqcoe3G095000, Aqcoe2G001400, Aqcoe1G052000, Aqcoe2G334300, Aqcoe2G074900, Aqcoe6G105700, Aqcoe4G284500, Aqcoe3G212600, Aqcoe4G214900, Aqcoe5G355400, Aqcoe2G248200, Aqcoe7G047500, Aqcoe2G055600, Aqcoe3G263100, Aqcoe1G377200, Aqcoe1G066100, Aqcoe1G089600, Aqcoe1G068700, Aqcoe3G433900, Aqcoe5G401800, Aqcoe5G124700,
Aqcoe3G114000, Aqcoe7G131300, Aqcoe7G342800, Aqcoe7G018900, Aqcoe1G009800, Aqcoe7G194800, Aqcoe7G124200, Aqcoe3G258700, Aqcoe5G250200, Aqcoe2G432800, Aqcoe1G024600, Aqcoe7G150700, Aqcoe7G127000, Aqcoe6G001500, Aqcoe3G311600, Aqcoe7G279100, Aqcoe2G016300, Aqcoe2G064600, Aqcoe5G307200, Aqcoe6G042700, Aqcoe2G319900, Aqcoe6G001900, Aqcoe3G241900, Aqcoe7G391000, Aqcoe6G316200,
Aqcoe5G175000, Aqcoe2G163400, Aqcoe3G200600, Aqcoe5G361600, Aqcoe6G258300, Aqcoe2G307800, Aqcoe5G194300, Aqcoe1G061700, Aqcoe1G488200, Aqcoe4G138400, Aqcoe6G222700, Aqcoe2G403600, Aqcoe7G329000, Aqcoe4G241900, Aqcoe6G269400, Aqcoe5G345500, Aqcoe7G007800, Aqcoe7G418900, Aqcoe7G042300, Aqcoe7G176400, Aqcoe3G290000, Aqcoe5G099500, Aqcoe3G440000, Aqcoe7G278900, Aqcoe6G044400,
Aqcoe1G004400, Aqcoe1G326500, Aqcoe1G181500, Aqcoe5G162200, Aqcoe1G099100, Aqcoe2G097200, Aqcoe5G022800, Aqcoe3G003000, Aqcoe5G336100, Aqcoe4G188600, Aqcoe3G269800, Aqcoe5G115700, Aqcoe1G173200, Aqcoe5G359600, Aqcoe7G108100, Aqcoe5G114300, Aqcoe7G294200, Aqcoe1G154900, Aqcoe4G243200, Aqcoe7G414200, Aqcoe5G128600, Aqcoe2G107600, Aqcoe7G013500, Aqcoe6G045800, Aqcoe5G176300,
Aqcoe5G063100, Aqcoe4G110900, Aqcoe3G171800, Aqcoe2G250500, Aqcoe6G069200, Aqcoe2G391000, Aqcoe3G208400, Aqcoe5G258800, Aqcoe5G169500, Aqcoe4G282900, Aqcoe4G110300, Aqcoe7G130300, Aqcoe3G117300, Aqcoe1G062100, Aqcoe2G149600, Aqcoe5G359200, Aqcoe5G232100, Aqcoe1G322700, Aqcoe3G116600, Aqcoe5G478400, Aqcoe3G158700, Aqcoe5G389500, Aqcoe7G350600, Aqcoe5G455100, Aqcoe2G290600,
Aqcoe3G361000, Aqcoe1G432500, Aqcoe2G372500, Aqcoe1G487500, Aqcoe3G373000, Aqcoe1G030300, Aqcoe1G452800, Aqcoe3G006300, Aqcoe7G345700, Aqcoe5G161200, Aqcoe1G316400, Aqcoe4G057000, Aqcoe3G157300, Aqcoe1G297000, Aqcoe6G148800, Aqcoe1G113500, Aqcoe6G297400, Aqcoe3G236000, Aqcoe1G303700, Aqcoe7G406600, Aqcoe7G394500, Aqcoe1G373700, Aqcoe1G494500, Aqcoe5G160400, Aqcoe5G475600,
Aqcoe2G101100, Aqcoe5G182600, Aqcoe7G040200, Aqcoe3G292300, Aqcoe5G367400, Aqcoe3G377000, Aqcoe7G029900, Aqcoe6G130600, Aqcoe2G207800, Aqcoe1G040700, Aqcoe2G225100, Aqcoe1205s0001, Aqcoe2G026000, Aqcoe5G176700, Aqcoe6G128700, Aqcoe5G066600, Aqcoe7G262300, Aqcoe1G471500, Aqcoe3G416800, Aqcoe7G094200, Aqcoe5G219900, Aqcoe3G317100, Aqcoe3G122200, Aqcoe7G088400, Aqcoe2G274900,
Aqcoe3G248100, Aqcoe6G270400, Aqcoe1G214300, Aqcoe1G423100, Aqcoe4G252600, Aqcoe0008s0004, Aqcoe5G152200, Aqcoe5G462900, Aqcoe1G125900, Aqcoe0018s0001, Aqcoe5G418400, Aqcoe1G501800, Aqcoe4G217700, Aqcoe2G116400, Aqcoe1G049300, Aqcoe4G245900, Aqcoe5G435500, Aqcoe3G064800, Aqcoe1G471100, Aqcoe1G173500, Aqcoe6G247000, Aqcoe7G030500, Aqcoe1G367500, Aqcoe5G136500, Aqcoe1G104000,
Aqcoe7G177400, Aqcoe7G042500, Aqcoe7G289500, Aqcoe7G107700, Aqcoe4G048500, Aqcoe1G269500, Aqcoe3G184800, Aqcoe2G282100, Aqcoe2G356500, Aqcoe7G397800, Aqcoe1G091900, Aqcoe7G424200, Aqcoe5G219300, Aqcoe2G082800, Aqcoe1G174100, Aqcoe4G065800, Aqcoe3G363600, Aqcoe3G416000, Aqcoe2G219400, Aqcoe6G112100, Aqcoe7G078800, Aqcoe3G272400, Aqcoe3G397300, Aqcoe4G085300, Aqcoe2G004500,
Aqcoe1G396400, Aqcoe7G115500, Aqcoe6G316500, Aqcoe1G162100, Aqcoe6G009500, Aqcoe4G270900, Aqcoe5G196900, Aqcoe3G047600, Aqcoe4G015100, Aqcoe5G246900, Aqcoe3G411300, Aqcoe6G037600, Aqcoe1G467700, Aqcoe2G404100, Aqcoe3G163400, Aqcoe1G303400, Aqcoe3G220600, Aqcoe3G358600, Aqcoe2G277200, Aqcoe7G349500, Aqcoe1G140100, Aqcoe3G400700, Aqcoe6G136000, Aqcoe7G431800, Aqcoe2G379700,
Aqcoe1G389900, Aqcoe2G329300, Aqcoe7G040500, Aqcoe3G034900, Aqcoe2G388200, Aqcoe6G096200, Aqcoe2G351000, Aqcoe2G340600, Aqcoe4G238900, Aqcoe5G373800, Aqcoe3G300700, Aqcoe5G134500, Aqcoe2G116200, Aqcoe3G319200, Aqcoe5G285400, Aqcoe1G095800, Aqcoe7G233700, Aqcoe7G327000, Aqcoe7G080300, Aqcoe4G093600, Aqcoe6G223500, Aqcoe4G121200, Aqcoe1G391200, Aqcoe7G294400, Aqcoe2G106500,
Aqcoe2G253400, Aqcoe2G423500, Aqcoe3G234500, Aqcoe7G432800, Aqcoe5G084000, Aqcoe6G298600, Aqcoe5G186500, Aqcoe2G002300, Aqcoe1G467200, Aqcoe5G443600, Aqcoe7G103200, Aqcoe3G258800, Aqcoe1G390900, Aqcoe2G280000, Aqcoe1G425800, Aqcoe3G370600, Aqcoe2G342900, Aqcoe3G386900, Aqcoe2G360000, Aqcoe5G363700, Aqcoe3G401400, Aqcoe3G210000, Aqcoe1G453100, Aqcoe1G069700, Aqcoe7G352200,
Aqcoe3G023500, Aqcoe3G079600, Aqcoe3G220900, Aqcoe7G339700, Aqcoe7G346500, Aqcoe2G426200, Aqcoe4G270800, Aqcoe6G171500, Aqcoe1G230400, Aqcoe5G281300, Aqcoe1G503800, Aqcoe6G040400, Aqcoe7G036200, Aqcoe2G240700, Aqcoe2G384000, Aqcoe3G368300, Aqcoe4G165700, Aqcoe7G348300, Aqcoe7G049100, Aqcoe2G124700, Aqcoe3G089200, Aqcoe5G094100, Aqcoe3G423300, Aqcoe3G422700, Aqcoe5G057900,
Aqcoe1G397500, Aqcoe2G150200, Aqcoe4G297900, Aqcoe5G098500, Aqcoe7G102900, Aqcoe1G226900, Aqcoe2G127900, Aqcoe1G321300, Aqcoe5G343800, Aqcoe5G090200, Aqcoe6G316100, Aqcoe1G457000, Aqcoe5G274500, Aqcoe7G410700, Aqcoe4G281100, Aqcoe1G023200, Aqcoe0038s0003, Aqcoe1G246100, Aqcoe2G352800, Aqcoe6G027100, Aqcoe5G407200, Aqcoe4G154200, Aqcoe4G149400, Aqcoe7G276800, Aqcoe1G426000,
Aqcoe2G054100, Aqcoe7G080800, Aqcoe3G214200, Aqcoe3G099900, Aqcoe7G410800, Aqcoe1G351800, Aqcoe6G255700, Aqcoe1G059800, Aqcoe5G462300, Aqcoe7G106400, Aqcoe7G333000, Aqcoe7G342600, Aqcoe5G406500, Aqcoe7G274700, Aqcoe2G011600, Aqcoe4G299900, Aqcoe7G245200, Aqcoe7G128300, Aqcoe7G019000, Aqcoe3G118000, Aqcoe6G291800, Aqcoe7G018000, Aqcoe7G069100, Aqcoe3G214000, Aqcoe4G168000,
Aqcoe6G122000, Aqcoe3G015500, Aqcoe6G113700, Aqcoe6G025100, Aqcoe5G325100, Aqcoe1G390800, Aqcoe2G416700, Aqcoe5G020100, Aqcoe4G047800, Aqcoe1G258200, Aqcoe4G143700, Aqcoe6G268100, Aqcoe1G471400, Aqcoe1G496500, Aqcoe6G317300, Aqcoe6G012100, Aqcoe7G432900, Aqcoe4G146200, Aqcoe5G274600, Aqcoe7G180000, Aqcoe2G404200, Aqcoe3G265700, Aqcoe3G289100, Aqcoe2G335800, Aqcoe3G125300,
Aqcoe4G262400, Aqcoe3G363800, Aqcoe3G378800, Aqcoe7G172300, Aqcoe7G348000, Aqcoe5G055900, Aqcoe5G312400, Aqcoe5G445300, Aqcoe2G218600, Aqcoe6G326200, Aqcoe1G348600, Aqcoe5G008900, Aqcoe1G285700, Aqcoe5G316100, Aqcoe7G037300, Aqcoe2G384800, Aqcoe4G214800, Aqcoe1G283500, Aqcoe2G297500, Aqcoe1G253900, Aqcoe5G360300, Aqcoe6G273300, Aqcoe6G326100, Aqcoe3G071300, Aqcoe1G194800,
Aqcoe5G302500, Aqcoe1G042800, Aqcoe5G368800, Aqcoe2G257100, Aqcoe2G017500, Aqcoe3G178300, Aqcoe2G341500, Aqcoe4G231700, Aqcoe5G116200, Aqcoe7G087500, Aqcoe5G445600, Aqcoe7G278200, Aqcoe6G086800, Aqcoe7G363000, Aqcoe2G095400, Aqcoe4G165400, Aqcoe2G436500, Aqcoe6G325700, Aqcoe1G002900, Aqcoe1G501900, Aqcoe5G450800, Aqcoe6G008800, Aqcoe3G325900, Aqcoe3G266600, Aqcoe5G011800,
Aqcoe5G127100, Aqcoe2G132500, Aqcoe7G355300, Aqcoe7G344900, Aqcoe7G412000, Aqcoe5G130700, Aqcoe1G006500, Aqcoe2G077000, Aqcoe7G344100, Aqcoe7G009000, Aqcoe7G328300, Aqcoe2G274600, Aqcoe1G444600, Aqcoe6G010000, Aqcoe3G371800, Aqcoe7G327100, Aqcoe1G307400, Aqcoe5G418500, Aqcoe3G271200, Aqcoe1G396100, Aqcoe6G232500, Aqcoe3G054900, Aqcoe4G282300, Aqcoe1G214200, Aqcoe7G024400,
Aqcoe7G111300, Aqcoe5G277100, Aqcoe7G338500, Aqcoe6G246300, Aqcoe6G270200, Aqcoe5G253000, Aqcoe5G308800, Aqcoe7G083900, Aqcoe1G201400, Aqcoe7G333800, Aqcoe2G148800, Aqcoe5G171600, Aqcoe3G181000, Aqcoe2G312600, Aqcoe2G261800, Aqcoe4G165600, Aqcoe3G289900, Aqcoe2G081300, Aqcoe5G236000, Aqcoe5G181500, Aqcoe6G003000, Aqcoe1G423200, Aqcoe6G236200, Aqcoe5G097400, Aqcoe1G059700,
Aqcoe2G404500, Aqcoe7G041500, Aqcoe1G364500, Aqcoe1G025000, Aqcoe6G056800, Aqcoe3G216800, Aqcoe3G356000, Aqcoe2G342500, Aqcoe6G069500, Aqcoe4G068300, Aqcoe2G346800, Aqcoe3G015100, Aqcoe0077s0001, Aqcoe2G297400, Aqcoe2G292700, Aqcoe3G205300, Aqcoe7G295700, Aqcoe1G432400, Aqcoe2G114000, Aqcoe1G429600, Aqcoe4G152500, Aqcoe3G298000, Aqcoe3G186100, Aqcoe6G140400, Aqcoe7G356300,
Aqcoe5G046500, Aqcoe5G010700, Aqcoe6G121400, Aqcoe1G179800, Aqcoe4G119300, Aqcoe3G191800, Aqcoe7G172400, Aqcoe1G216800, Aqcoe1G246200, Aqcoe7G288900, Aqcoe2G337400, Aqcoe3G131700, Aqcoe2G270700, Aqcoe7G342900, Aqcoe1G028100, Aqcoe4G306000, Aqcoe5G369900, Aqcoe1G141300, Aqcoe6G009100, Aqcoe5G341200, Aqcoe2G318400, Aqcoe6G112700, Aqcoe7G162600, Aqcoe4G175700, Aqcoe7G257500,
Aqcoe5G209100, Aqcoe6G167800, Aqcoe6G096600, Aqcoe7G421500, Aqcoe4G160300, Aqcoe2G397400, Aqcoe5G048700, Aqcoe7G303300, Aqcoe3G245500, Aqcoe6G123200, Aqcoe3G066900, Aqcoe6G067800, Aqcoe5G405500, Aqcoe4G014900, Aqcoe1G436000, Aqcoe3G106700, Aqcoe6G110800, Aqcoe7G027200, Aqcoe6G200700, Aqcoe1G244000, Aqcoe7G145400, Aqcoe5G344700, Aqcoe2G256400, Aqcoe1G466100, Aqcoe5G336600,
Aqcoe6G115300, Aqcoe5G381600, Aqcoe6G170900, Aqcoe2G169100, Aqcoe2G026500, Aqcoe5G456700, Aqcoe6G030400, Aqcoe4G001100, Aqcoe3G431000, Aqcoe1G447900, Aqcoe5G023500, Aqcoe2G340500, Aqcoe1G012700, Aqcoe1G331000, Aqcoe2G333500, Aqcoe7G428700, Aqcoe7G315300, Aqcoe3G068000, Aqcoe5G017300, Aqcoe7G115800, Aqcoe3G314600, Aqcoe1G070900, Aqcoe5G113500, Aqcoe7G096600, Aqcoe3G350000,
Aqcoe6G018600, Aqcoe7G085500, Aqcoe1G134100, Aqcoe4G031300, Aqcoe5G107400, Aqcoe5G206500, Aqcoe1G110200, Aqcoe6G047400, Aqcoe2G367600, Aqcoe6G144600, Aqcoe3G237700, Aqcoe1G056700, Aqcoe3G342600, Aqcoe7G037900, Aqcoe7G210400, Aqcoe2G144000, Aqcoe5G060300, Aqcoe6G026500, Aqcoe3G053100, Aqcoe3G321800, Aqcoe6G192400, Aqcoe6G184800, Aqcoe1G313600, Aqcoe7G018100, Aqcoe5G437200,
Aqcoe5G015300, Aqcoe7G019900, Aqcoe6G170800, Aqcoe1G211000, Aqcoe4G219100, Aqcoe2G340200, Aqcoe2G309900, Aqcoe3G375500, Aqcoe2G393700, Aqcoe7G139600, Aqcoe7G106900, Aqcoe2G203200, Aqcoe2G109200, Aqcoe5G409900, Aqcoe4G150700, Aqcoe2G140700, Aqcoe2G129600, Aqcoe5G147900, Aqcoe1G050300, Aqcoe2G145300, Aqcoe4G258300, Aqcoe7G161100, Aqcoe7G368200, Aqcoe7G287500, Aqcoe3G254000,
Aqcoe1G206300, Aqcoe1G023300, Aqcoe1G350600, Aqcoe7G378100, Aqcoe2G065200, Aqcoe7G289000, Aqcoe3G078200, Aqcoe6G040300, Aqcoe7G246000, Aqcoe5G094000, Aqcoe1G047500, Aqcoe2G359200, Aqcoe6G148400, Aqcoe1G454500, Aqcoe7G222400, Aqcoe3G259600, Aqcoe5G349600, Aqcoe6G182700, Aqcoe3G101500, Aqcoe6G287100, Aqcoe5G367300, Aqcoe3G308300, Aqcoe6G218700, Aqcoe5G261800, Aqcoe2G330800,
Aqcoe1G243800, Aqcoe4G283800, Aqcoe0008s0005, Aqcoe4G282700, Aqcoe3G124300, Aqcoe4G064900, Aqcoe2G293300, Aqcoe4G205800, Aqcoe7G276000, Aqcoe3G382600, Aqcoe7G131400, Aqcoe2G292100, Aqcoe6G114500, Aqcoe2G334900, Aqcoe6G067300, Aqcoe5G410300, Aqcoe5G076700, Aqcoe3G329900, Aqcoe5G057800, Aqcoe1G415100, Aqcoe1G041600, Aqcoe2G321600, Aqcoe6G105400, Aqcoe4G243500, Aqcoe1G409200,
Aqcoe4G276700, Aqcoe1G066200, Aqcoe3G430300, Aqcoe2G081200, Aqcoe4G182600, Aqcoe7G109400, Aqcoe3G378100, Aqcoe5G238200, Aqcoe7G073300, Aqcoe6G258900, Aqcoe3G416500, Aqcoe1G047600, Aqcoe7G137500, Aqcoe7G122800, Aqcoe1G292600, Aqcoe7G164600, Aqcoe3G401600, Aqcoe1G064400, Aqcoe5G270300, Aqcoe5G368500, Aqcoe6G063400, Aqcoe7G218500, Aqcoe4G138500, Aqcoe1G494600, Aqcoe5G083300,
Aqcoe1G305000, Aqcoe2G325100, Aqcoe1G444100, Aqcoe2G154500, Aqcoe1G107100, Aqcoe3G314900, Aqcoe7G377500, Aqcoe1G313500, Aqcoe4G000500, Aqcoe1G086800, Aqcoe2G330100, Aqcoe5G400000, Aqcoe3G159500, Aqcoe6G272200, Aqcoe1G496300, Aqcoe6G301100, Aqcoe1G502100, Aqcoe6G066500, Aqcoe3G360700, Aqcoe3G387500, Aqcoe2G438100, Aqcoe1G325900, Aqcoe7G408300, Aqcoe3G017900, Aqcoe1G452200,
Aqcoe7G103900, Aqcoe5G027400, Aqcoe2G398400, Aqcoe7G139500, Aqcoe1G000300, Aqcoe5G015800, Aqcoe5G212400, Aqcoe6G080500, Aqcoe2G247500, Aqcoe1G138300, Aqcoe4G268700, Aqcoe4G067300, Aqcoe5G196100, Aqcoe7G204800, Aqcoe7G203200, Aqcoe2G043800, Aqcoe5G142700, Aqcoe2G112400, Aqcoe3G352900, Aqcoe3G244200, Aqcoe2G330900, Aqcoe5G392700, Aqcoe6G052800, Aqcoe2G385600, Aqcoe4G031600,
Aqcoe5G103500, Aqcoe6G128500, Aqcoe7G139200, Aqcoe2G211900
